A/V-type ATP synthase in uncultured Candidatus Poseidoniales archaeon

Genome GCA_000246735.1 (Thermoplasmatota); 7 of 8 orthologous groups present.

- NtpA, Archaeal/vacuolar-type H+-ATPase catalytic subunit A/Vma1 (COG1155; EC 7.1.2.2): MG2_0607 (EHR76195.1, 579 aa)
  ATP + H2O + 4 H(+)(in) = ADP + phosphate + 5 H(+)(out)
- NtpB, Archaeal/vacuolar-type H+-ATPase subunit B/Vma2 (COG1156; EC 7.1.2.2): MG2_0608 (EHR76196.1, 459 aa)
  ATP + H2O + 4 H(+)(in) = ADP + phosphate + 5 H(+)(out)
- NtpI, Archaeal/vacuolar-type H+-ATPase subunit I/STV1 (COG1269; EC 7.1.2.2): MG2_0602 (EHR76190.1, 802 aa)
  ATP + H2O + 4 H(+)(in) = ADP + phosphate + 5 H(+)(out)
- NtpE, Archaeal/vacuolar-type H+-ATPase subunit E/Vma4 (COG1390; EC 7.1.2.2): MG2_0604 (EHR76192.1, 186 aa)
  ATP + H2O + 4 H(+)(in) = ADP + phosphate + 5 H(+)(out)
- NtpD, Archaeal/vacuolar-type H+-ATPase subunit D/Vma8 (COG1394; EC 7.1.2.2): MG2_0609 (EHR76197.1, 205 aa)
  ATP + H2O + 4 H(+)(in) = ADP + phosphate + 5 H(+)(out)
- NtpF, Archaeal/vacuolar-type H+-ATPase subunit F/Vma7 (COG1436; EC 7.1.2.2): MG2_0606 (EHR76194.1, 99 aa)
  ATP + H2O + 4 H(+)(in) = ADP + phosphate + 5 H(+)(out)
- NtpC, Archaeal/vacuolar-type H+-ATPase subunit C/Vma6 (COG1527; EC 7.1.2.2): MG2_0605 (EHR76193.1, 347 aa)
  ATP + H2O + 4 H(+)(in) = ADP + phosphate + 5 H(+)(out)
Not found in this genome: NtpH (COG2811)
